Organism: Geotalea uraniireducens Rf4. Proteins placed by automatic annotation (unreviewed entries).

Sub-pathway: FAD from FMN
Step 1 of 1: FAD synthase (EC 2.7.7.2); riboflavin kinase (EC 2.7.1.26). Genes: Gura_2686 (A5G4Z2)
  FMN + ATP + H(+) = FAD + diphosphate [RHEA:17237]
  riboflavin + ATP = FMN + ADP + H(+) [RHEA:14357]

Pathway: FAD biosynthesis (cofactor biosynthesis) in Geotalea uraniireducens Rf4.
